One subsystem of EMBL GEMs Streptomyces mobaraensis NBRC 13819 DSM 40847, a genome-scale metabolic model of Streptomyces mobaraensis NBRC 13819 DSM 40847: 5 reactions and 10 genes.
The model file names no subsystems; reactions are grouped by the subsystem or pathway that their identifiers have in BiGG, VMH, KEGG or MetaCyc, so a group may be only a fragment of its pathway.

1. Glutamine synthetase, EC 6.3.1.2
   ATP + L-Glutamate + Ammonium → ADP + L-Glutamine + H+ + Phosphate  (cytosol)
   Genes: WP_004938603.1 and WP_004944269.1 and WP_004944775.1 and WP_004955848.1

2. Glutaminase, EC 6.3.5.5
   L-Glutamine + H2O → L-Glutamate + Ammonium  (cytosol)
   Genes: WP_004937626.1 or WP_004940123.1

3. Glutamate Decarboxylase, EC 4.1.1.15
   L-Glutamate + H+ → 4-Aminobutanoate + CO2  (cytosol)
   Genes: WP_004940885.1

4. Glutamate dehydrogenase  NAD, EC 1.4.1.4
   L-Glutamate + H2O + NAD+ → 2-Oxoglutarate + H+ + NADH + Ammonium  (cytosol)
   Genes: WP_004946897.1

5. Glutamate synthase (NADPH), EC 1.4.1.13
   2-Oxoglutarate + L-Glutamine + H+ + NADPH → 2 L-Glutamate + NADP+  (cytosol)
   Genes: WP_004949727.1 and WP_004949729.1

Genes: WP_004938603.1, WP_004944269.1, WP_004944775.1, WP_004955848.1, WP_004940885.1, WP_004946897.1, WP_004937626.1, WP_004940123.1, WP_004949727.1, WP_004949729.1

Subsystem: Glutamate metabolism